XMP biosynthesis via de novo pathway in Branchiostoma belcheri

Class: Purine metabolism. Proteins placed by automatic annotation (unreviewed entries).

Sub-pathway: XMP from IMP
Step 1 of 1: IMP dehydrogenase (EC 1.1.1.205). Genes: LOC109464971 (A0A6P4XZS5)
  IMP + NAD(+) + H2O = XMP + NADH + H(+) [RHEA:11708]
